A KEGG organism pathway
Organism: Roseovarius pelagicus (Prokaryotes > Bacteria > Alphaproteobacteria > Roseovarius)
Genes are placed on KEGG's reference pathway by orthology. The organism may not use every step.

[Reactions]
  2-(1,2-Epoxy-1,2-dihydrophenyl)acetyl-CoA <=> 2-Oxepin-2(3H)-ylideneacetyl-CoA (R09837, EC 5.3.3.18). Catalysed by 2-(1,2-epoxy-1,2-dihydrophenyl)acetyl-CoA isomerase: N7U68_04520.
  3-Oxo-5,6-dehydrosuberyl-CoA => 5-Carboxy-2-pentenoyl-CoA. 3-Oxo-5,6-dehydrosuberyl-CoA + CoA <=> 5-Carboxy-2-pentenoyl-CoA + Acetyl-CoA (R09839, EC 2.3.1.223). Catalysed by 2-(1,2-epoxy-1,2-dihydrophenyl)acetyl-CoA isomerase: N7U68_04520.
  (3S)-3-Hydroxyadipyl-CoA => 3-Oxoadipyl-CoA. (3S)-3-Hydroxyadipyl-CoA + NAD+ <=> 3-Oxoadipyl-CoA + NADH + H+ (R06941, EC 1.1.1.157). Catalysed by 3-hydroxybutyryl-CoA dehydrogenase: N7U68_07425.
  Phenylpyruvate <=> L-Phenylalanine. L-Phenylalanine + 2-Oxoglutarate <=> Phenylpyruvate + L-Glutamate (R00694, EC 2.6.1.1, 2.6.1.9). Catalysed by aspartate aminotransferase: N7U68_08225, N7U68_17030, N7U68_17770; aspartate aminotransferase: N7U68_09610; histidinol-phosphate aminotransferase: N7U68_08645, hisC (N7U68_16095), N7U68_16770.
  D-Phenylalanine => Phenylpyruvate. D-Phenylalanine + H2O + Quinone <=> Phenylpyruvate + Ammonia + Hydroquinone (R01374, EC 1.4.5.1). Catalysed by D-amino-acid dehydrogenase: N7U68_07755.
  Phenylpyruvate => 2-Hydroxyphenylacetate. Phenylpyruvate + Oxygen <=> 2-Hydroxyphenylacetate + CO2 (R01372, EC 1.13.11.27). Catalysed by 4-hydroxyphenylpyruvate dioxygenase: hppD (N7U68_05775).
  D-Phenylalanine <=> Phenylpyruvate. D-Phenylalanine + 2-Oxoglutarate <=> Phenylpyruvate + D-Glutamate (R01582, EC 2.6.1.21). Catalysed by D-alanine transaminase: N7U68_09715.
  2-Phenylacetamide => Phenylacetic acid. 2-Phenylacetamide + H2O <=> Phenylacetic acid + Ammonia (R02540, EC 3.5.1.4). Catalysed by amidase: N7U68_01155, N7U68_14765.
  L-Phenylalanine => 2-Phenylacetamide. L-Phenylalanine + Oxygen <=> 2-Phenylacetamide + CO2 (R00698, EC 1.11.1.21). Catalysed by catalase-peroxidase: katG (N7U68_03140).
  Phenethylamine <=> Phenylacetaldehyde. Phenethylamine + Oxygen + H2O <=> Phenylacetaldehyde + Ammonia + Hydrogen peroxide (R02613, EC 1.4.3.4). Catalysed by monoamine oxidase: N7U68_15165.

This pathway is Phenylalanine metabolism - Roseovarius pelagicus.
KEGG pathway rpel00360
Class: Metabolism > Amino acid metabolism
